Pathway: Endometrial cancer - Desmodus rotundus (common vampire bat)
KEGG pathway dro05213
Organism: Desmodus rotundus (common vampire bat) (Eukaryotes > Animals > Mammals > Chiroptera)
Genes are placed on KEGG's reference pathway by orthology. The organism may not use every step.
Class: Human Diseases > Cancer: specific types

Endometrial cancer (EC) is the most common gynaecological malignancy and the fourth most common malignancy in women in the developed world after breast, colorectal and lung cancer. Two types of endometrial carcinoma are distinguished with respect to biology and clinical course. Type-I carcinoma is related to hyperestrogenism by association with endometrial hyperplasia, frequent expression of estrogen and progesterone receptors and younger age, whereas type-II carcinoma is unrelated to estrogen, associated with atrophic endometrium, frequent lack of estrogen and progesterone receptors and older age. The morphologic differences in these cancers are mirrored in their molecular genetic profile with type I showing defects in DNA-mismatch repair and mutations in PTEN, K-ras, and beta-catenin, and type II showing aneuploidy, p53 mutations, and her2/neu amplification.

[Interactions and regulation (reference wiring, genes placed by orthology)]
PTEN has lost its interaction with Phosphatidylinositol-3,4,5-trisphosphate.
EGF activates EGFR.
EGFR activates PIK3CD group (PIK3CD, PIK3CA, PIK3CB, PIK3R2, PIK3R3, PIK3R1) and GRB2.
GRB2 activates SOS1/SOS2.
SOS1/SOS2 activates HRAS group (HRAS, KRAS, NRAS, 112304041 [KRAS]).
HRAS group activates BRAF/RAF1/ARAF.
BRAF/RAF1/ARAF activates MAP2K1/MAP2K2 by phosphorylation.
MAP2K1/MAP2K2 activates MAPK1/MAPK3 by phosphorylation.
MAPK1/MAPK3 activates ELK1 by phosphorylation.
PIK3CD group is linked to PDPK1 and ILK via Phosphatidylinositol-3,4,5-trisphosphate.
ILK activates AKT1/AKT3/AKT2 by phosphorylation.
AKT1/AKT3/AKT2 inhibits CASP9, BAD and FOXO3 by phosphorylation.
PDPK1 activates AKT1/AKT3/AKT2 by phosphorylation.
KRAS/112304041 [KRAS] activates BRAF/RAF1/ARAF.
The complex of AXIN1/AXIN2 + GSK3B + APC/APC2 has lost its interaction with CTNNB1.
CTNNB1 activates TCF7 group (TCF7, TCF7L1, TCF7L2, LEF1).
TCF7 group induces expression of MYC and CCND1.
TP53 has lost its interaction with CDKN1A, GADD45G group (GADD45G, GADD45A, GADD45B, 112312272 [GADD45]), BAX, BAK1, DDB2 and POLK.

[Genes]
PIK3CD (112299448): phosphatidylinositol 4,5-bisphosphate 3-kinase catalytic subunit delta isoform [K00922; EC 2.7.1.153]
PIK3CA (112307667): phosphatidylinositol 4,5-bisphosphate 3-kinase catalytic subunit alpha isoform [K00922; EC 2.7.1.153]
PIK3CB (112310002): phosphatidylinositol 4,5-bisphosphate 3-kinase catalytic subunit beta isoform isoform X1 [K00922; EC 2.7.1.153]
PTEN (112307354): phosphatidylinositol 3,4,5-trisphosphate 3-phosphatase and dual-specificity protein phosphatase PTEN [K01110; EC 3.1.3.16, 3.1.3.48, 3.1.3.67]
APC (112307214): adenomatous polyposis coli protein isoform X1 [K02085]
APC2 (112312489): adenomatous polyposis coli protein 2 [K02085]
CTNNB1 (112309496): catenin beta-1 [K02105]
AXIN1 (112298256): axin-1 isoform X1 [K02157]
BAD (112317275): bcl2-associated agonist of cell death [K02158]
BAX (112310132): apoptosis regulator BAX [K02159]
TCF7 (112318180): transcription factor 7 isoform X1 [K02620]
PIK3R2 (112305224): phosphatidylinositol 3-kinase regulatory subunit beta [K02649]
PIK3R3 (112314466): phosphoinositide-3-kinase regulatory subunit alpha/beta/delta [K02649]
PIK3R1 (112321016): phosphatidylinositol 3-kinase regulatory subunit alpha isoform X1 [K02649]
HRAS (112317099): GTPase HRas isoform X1 [K02833]
GSK3B (112320540): glycogen synthase kinase-3 beta isoform X1 [K03083; EC 2.7.11.26]
SOS1 (112297971): son of sevenless homolog 1 isoform X1 [K03099]
SOS2 (112310995): son of sevenless homolog 2 [K03099]
POLK (112307522): DNA polymerase kappa [K03511; EC 2.7.7.7]
EGF (112296254): pro-epidermal growth factor isoform X1 [K04357]
EGFR (112306912): epidermal growth factor receptor [K04361; EC 2.7.10.1]
GRB2 (112298645): growth factor receptor-bound protein 2 [K04364]
BRAF (112299790): serine/threonine-protein kinase B-raf [K04365; EC 2.7.11.1]
RAF1 (112301126): RAF proto-oncogene serine/threonine-protein kinase isoform X1 [K04366; EC 2.7.11.1]
MAP2K1 (112311345): dual specificity mitogen-activated protein kinase kinase 1 [K04368; EC 2.7.12.2]
MAP2K2 (112312483): dual specificity mitogen-activated protein kinase kinase 2 [K04369; EC 2.7.12.2]
MAPK1 (112301746): mitogen-activated protein kinase 1 [K04371; EC 2.7.11.24]
MAPK3 (112304801): mitogen-activated protein kinase 3 [K04371; EC 2.7.11.24]
ELK1 (112322485): ETS domain-containing protein Elk-1 [K04375]
MYC (112315592): myc proto-oncogene protein [K04377]
AXIN2 (112316324): axin-2 isoform X1 [K04385]
CASP9 (112299456): caspase-9 [K04399; EC 3.4.22.62]
GADD45G (112307265): growth arrest and DNA damage-inducible protein GADD45 gamma [K04402]
GADD45A (112309280): growth arrest and DNA damage-inducible protein GADD45 alpha [K04402]
112312272: growth arrest and DNA-damage-inducible protein [K04402]
GADD45B (112312410): growth arrest and DNA-damage-inducible protein [K04402]
TP53 (112308825): cellular tumor antigen p53 [K04451]
AKT1 (112311458): RAC-alpha serine/threonine-protein kinase isoform X1 [K04456; EC 2.7.11.1]
AKT3 (112318919): RAC-gamma serine/threonine-protein kinase [K04456; EC 2.7.11.1]
AKT2 (112320130): RAC-beta serine/threonine-protein kinase [K04456; EC 2.7.11.1]
TCF7L1 (112302951): transcription factor 7-like 1 [K04490]
TCF7L2 (112300313): transcription factor 7-like 2 isoform X1 [K04491]
LEF1 (112321441): lymphoid enhancer-binding factor 1 isoform X1 [K04492]
CCND1 (112317273): G1/S-specific cyclin-D1 [K04503]
ERBB2 (112316215): receptor tyrosine-protein kinase erbB-2 [K05083; EC 2.7.10.1]
CDH1 (112300798): cadherin-1 [K05689]
CTNNA2 (112303037): catenin alpha-2 isoform X1 [K05691]
CTNNA3 (112305459): catenin alpha-3 [K05691]
CTNNA1 (112318124): catenin alpha-1 [K05691]
ILK (112312782): integrin-linked protein kinase isoform X1 [K06272; EC 2.7.11.1]
PDPK1 (112298319): 3-phosphoinositide-dependent protein kinase 1 [K06276; EC 2.7.11.1]
CDKN1A (112302262): cyclin-dependent kinase inhibitor 1 [K06625]
112304041: GTPase KRas [K07827]
KRAS (112318275): LOW QUALITY PROTEIN: GTPase KRas [K07827]
NRAS (112313707): GTPase NRas [K07828]
MLH1 (112309941): DNA mismatch repair protein Mlh1 [K08734]
ARAF (112322484): serine/threonine-protein kinase A-Raf [K08845; EC 2.7.11.1]
FOXO3 (112296999): forkhead box protein O3 [K09408]
DDB2 (112303349): DNA damage-binding protein 2 isoform X1 [K10140]
BAK1 (112302219): bcl-2 homologous antagonist/killer isoform X1 [K14021]
